Organism: Laticauda laticaudata. Proteins placed by automatic annotation (unreviewed entries).

Sub-pathway: protein N(6)-(lipoyl)lysine from octanoyl-[acyl-carrier-protein]
Step 2 of 2: lipoyl synthase (EC 2.8.1.8). Genes: LIAS (A0A8C5S962)
  [[Fe-S] cluster scaffold protein carrying a second [4Fe-4S](2+) cluster] + N(6)-octanoyl-L-lysyl-[protein] + 2 oxidized [2Fe-2S]-[ferredoxin] + 2 S-adenosyl-L-methionine + 4 H(+) = [[Fe-S] cluster scaffold protein] + N(6)-[(R)-dihydrolipoyl]-L-lysyl-[protein] + 4 Fe(3+) + 2 hydrogen sulfide + 2 5'-deoxyadenosine + 2 L-methionine + 2 reduced [2Fe-2S]-[ferredoxin] [RHEA:16585]

Pathway: protein lipoylation via endogenous pathway (protein modification) in Laticauda laticaudata.
